A KEGG organism pathway
Organism: Neomonachus schauinslandi (Hawaiian monk seal) (Eukaryotes > Animals > Mammals > Carnivora)
Projected from a reference pathway through KEGG orthologs, so not all of it need apply to this organism.

Reactions:
  Naphthalene => (1S,2R)-Naphthalene 1,2-oxide + (1R,2S)-Naphthalene 1,2-oxide. Naphthalene + NADPH + Oxygen + H+ <=> (1R,2S)-Naphthalene 1,2-oxide + NADP+ + H2O (R07000, EC 1.14.14.1, 1.14.14.-). Catalysed by cytochrome P450 family 1 subfamily A1: 110583893; cytochrome P450 family 1 subfamily A2: 110584050; cytochrome P450 family 2 subfamily E1: 110583667, 110587118; cytochrome P450 family 2 subfamily F: 110590332; cytochrome P450 family 2 subfamily S1: 110590190.
  (1R,2S)-Naphthalene 1,2-oxide => (1R)-Hydroxy-(2R)-glutathionyl-1,2-dihydronaphthalene. (1R,2S)-Naphthalene 1,2-oxide + Glutathione <=> (1R)-Hydroxy-(2R)-glutathionyl-1,2-dihydronaphthalene (R07002, EC 2.5.1.18). Catalysed by glutathione S-transferase: MGST2 (110571225), 110573775, 110578389, 110578390, 110578391, 110578394, 110580326, GSTM3 (110580360), MGST1 (110580843), 110582011, 110582041, GSTA4 (110582203), MGST3 (110588128), GSTO1 (110589698), 110589699; prostaglandin-H2 D-isomerase / glutathione transferase: HPGDS (110572125); glutathione S-transferase kappa 1: GSTK1 (110582754); glutathione S-transferase P: 110570615, 110571000, 110576049, 110576050, 110582361.
  (1R,2S)-Naphthalene 1,2-oxide => 1,2-Dihydronaphthalene-1,2-diol. (1R,2S)-Naphthalene 1,2-oxide + H2O <=> 1,2-Dihydronaphthalene-1,2-diol (R07013, EC 3.3.2.9). Catalysed by microsomal epoxide hydrolase: EPHX1 (110571396), 123323815.
  1,2-Dihydronaphthalene-1,2-diol => Naphthalene-1,2-diol. 1,2-Dihydronaphthalene-1,2-diol + NADP+ <=> Naphthalene-1,2-diol + NADPH + H+ (R07015, EC 1.3.1.20). Catalysed by dihydrodiol dehydrogenase / D-xylose 1-dehydrogenase (NADP): DHDH (110572853).
  (1S,2R)-Naphthalene 1,2-oxide => (1R)-Glutathionyl-(2R)-hydroxy-1,2-dihydronaphthalene. (1S,2R)-Naphthalene 1,2-oxide + Glutathione <=> (1R)-Glutathionyl-(2R)-hydroxy-1,2-dihydronaphthalene (R07003, EC 2.5.1.18). Catalysed by glutathione S-transferase: MGST2, 110573775, 110578389, 110578390, 110578391, 110578394, 110580326, GSTM3, MGST1, 110582011, 110582041, GSTA4, MGST3, GSTO1, 110589699; prostaglandin-H2 D-isomerase / glutathione transferase: HPGDS; glutathione S-transferase kappa 1: GSTK1; glutathione S-transferase P: 110570615, 110571000, 110576049, 110576050, 110582361.
  (1S,2R)-Naphthalene 1,2-oxide => (1S)-Hydroxy-(2S)-glutathionyl-1,2-dihydronaphthalene. (1S,2R)-Naphthalene 1,2-oxide + Glutathione <=> (1S)-Hydroxy-(2S)-glutathionyl-1,2-dihydronaphthalene (R07004, EC 2.5.1.18). Catalysed by glutathione S-transferase: MGST2, 110573775, 110578389, 110578390, 110578391, 110578394, 110580326, GSTM3, MGST1, 110582011, 110582041, GSTA4, MGST3, GSTO1, 110589699; prostaglandin-H2 D-isomerase / glutathione transferase: HPGDS; glutathione S-transferase kappa 1: GSTK1; glutathione S-transferase P: 110570615, 110571000, 110576049, 110576050, 110582361.
  (1S,2R)-Naphthalene 1,2-oxide => 1,2-Dihydronaphthalene-1,2-diol. (1S,2R)-Naphthalene 1,2-oxide + H2O <=> 1,2-Dihydronaphthalene-1,2-diol (R07014, EC 3.3.2.9). Catalysed by microsomal epoxide hydrolase: EPHX1, 123323815.
  Naphthalene => (1S,2R)-Naphthalene 1,2-oxide + (1R,2S)-Naphthalene 1,2-oxide. Naphthalene + NADPH + Oxygen + H+ <=> (1S,2R)-Naphthalene 1,2-oxide + NADP+ + H2O (R07001, EC 1.14.14.1, 1.14.14.-). Catalysed by cytochrome P450 family 1 subfamily A1: 110583893; cytochrome P450 family 1 subfamily A2: 110584050; cytochrome P450 family 2 subfamily E1: 110583667, 110587118; cytochrome P450 family 2 subfamily F: 110590332; cytochrome P450 family 2 subfamily S1: 110590190.
  1-Nitronaphthalene => 1-Nitronaphthalene-5,6-oxide + 1-Nitronaphthalene-7,8-oxide. 1-Nitronaphthalene + NADPH + Oxygen + H+ <=> 1-Nitronaphthalene-7,8-oxide + NADP+ + H2O (R07021, EC 1.14.14.1, 1.14.14.-). Catalysed by cytochrome P450 family 1 subfamily A1: 110583893; cytochrome P450 family 1 subfamily A2: 110584050; cytochrome P450 family 2 subfamily E1: 110583667, 110587118.
  1-Nitronaphthalene-7,8-oxide => 1-Nitro-7-hydroxy-8-glutathionyl-7,8-dihydronaphthalene. 1-Nitronaphthalene-7,8-oxide + Glutathione <=> 1-Nitro-7-hydroxy-8-glutathionyl-7,8-dihydronaphthalene (R07023, EC 2.5.1.18). Catalysed by glutathione S-transferase: MGST2, 110573775, 110578389, 110578390, 110578391, 110578394, 110580326, GSTM3, MGST1, 110582011, 110582041, GSTA4, MGST3, GSTO1, 110589699; prostaglandin-H2 D-isomerase / glutathione transferase: HPGDS; glutathione S-transferase kappa 1: GSTK1; glutathione S-transferase P: 110570615, 110571000, 110576049, 110576050, 110582361.
  1-Nitronaphthalene-7,8-oxide => 1-Nitro-7-glutathionyl-8-hydroxy-7,8-dihydronaphthalene. 1-Nitronaphthalene-7,8-oxide + Glutathione <=> 1-Nitro-7-glutathionyl-8-hydroxy-7,8-dihydronaphthalene (R07024, EC 2.5.1.18). Catalysed by glutathione S-transferase: MGST2, 110573775, 110578389, 110578390, 110578391, 110578394, 110580326, GSTM3, MGST1, 110582011, 110582041, GSTA4, MGST3, GSTO1, 110589699; prostaglandin-H2 D-isomerase / glutathione transferase: HPGDS; glutathione S-transferase kappa 1: GSTK1; glutathione S-transferase P: 110570615, 110571000, 110576049, 110576050, 110582361.
  1-Nitronaphthalene-5,6-oxide => 1-Nitro-5-hydroxy-6-glutathionyl-5,6-dihydronaphthalene. 1-Nitronaphthalene-5,6-oxide + Glutathione <=> 1-Nitro-5-hydroxy-6-glutathionyl-5,6-dihydronaphthalene (R07025, EC 2.5.1.18). Catalysed by glutathione S-transferase: MGST2, 110573775, 110578389, 110578390, 110578391, 110578394, 110580326, GSTM3, MGST1, 110582011, 110582041, GSTA4, MGST3, GSTO1, 110589699; prostaglandin-H2 D-isomerase / glutathione transferase: HPGDS; glutathione S-transferase kappa 1: GSTK1; glutathione S-transferase P: 110570615, 110571000, 110576049, 110576050, 110582361.
  1-Nitronaphthalene-5,6-oxide => 1-Nitro-5-glutathionyl-6-hydroxy-5,6-dihydronaphthalene. 1-Nitronaphthalene-5,6-oxide + Glutathione <=> 1-Nitro-5-glutathionyl-6-hydroxy-5,6-dihydronaphthalene (R07026, EC 2.5.1.18). Catalysed by glutathione S-transferase: MGST2, 110573775, 110578389, 110578390, 110578391, 110578394, 110580326, GSTM3, MGST1, 110582011, 110582041, GSTA4, MGST3, GSTO1, 110589699; prostaglandin-H2 D-isomerase / glutathione transferase: HPGDS; glutathione S-transferase kappa 1: GSTK1; glutathione S-transferase P: 110570615, 110571000, 110576049, 110576050, 110582361.
  1-Nitronaphthalene-5,6-oxide => 1-Nitro-5,6-dihydroxy-dihydronaphthalene. 1-Nitronaphthalene-5,6-oxide + H2O <=> 1-Nitro-5,6-dihydroxy-dihydronaphthalene (R07027, EC 3.3.2.9). Catalysed by microsomal epoxide hydrolase: EPHX1, 123323815.
  1-Nitronaphthalene => 1-Nitronaphthalene-5,6-oxide + 1-Nitronaphthalene-7,8-oxide. 1-Nitronaphthalene + NADPH + Oxygen + H+ <=> 1-Nitronaphthalene-5,6-oxide + NADP+ + H2O (R07022, EC 1.14.14.1, 1.14.14.-). Catalysed by cytochrome P450 family 1 subfamily A1: 110583893; cytochrome P450 family 1 subfamily A2: 110584050; cytochrome P450 family 2 subfamily E1: 110583667, 110587118.
  Bromobenzene => Bromobenzene-3,4-oxide. Bromobenzene + NADPH + Oxygen + H+ <=> Bromobenzene-3,4-oxide + NADP+ + H2O (R07066, EC 1.14.14.-). Catalysed by cytochrome P450 family 2 subfamily E1: 110583667, 110587118.
  Bromobenzene-3,4-oxide => 3,4-Dihydro-3-hydroxy-4-S-glutathionyl bromobenzene. Bromobenzene-3,4-oxide + Glutathione <=> 3,4-Dihydro-3-hydroxy-4-S-glutathionyl bromobenzene (R07069, EC 2.5.1.18). Catalysed by glutathione S-transferase: MGST2, 110573775, 110578389, 110578390, 110578391, 110578394, 110580326, GSTM3, MGST1, 110582011, 110582041, GSTA4, MGST3, GSTO1, 110589699; prostaglandin-H2 D-isomerase / glutathione transferase: HPGDS; glutathione S-transferase kappa 1: GSTK1; glutathione S-transferase P: 110570615, 110571000, 110576049, 110576050, 110582361.
  Bromobenzene-3,4-oxide => Bromobenzene-3,4-dihydrodiol. Bromobenzene-3,4-oxide + H2O <=> Bromobenzene-3,4-dihydrodiol (R07071, EC 3.3.2.9). Catalysed by microsomal epoxide hydrolase: EPHX1, 123323815.
  4-Bromophenol => 4-Bromophenol-2,3-epoxide. 4-Bromophenol + NADPH + Oxygen + H+ <=> 4-Bromophenol-2,3-epoxide + NADP+ + H2O (R07075, EC 1.14.14.-). Catalysed by cytochrome P450 family 2 subfamily E1: 110583667, 110587118.
  Bromobenzene => Bromobenzene-2,3-oxide. Bromobenzene + NADPH + Oxygen + H+ <=> Bromobenzene-2,3-oxide + NADP+ + H2O (R07068, EC 1.14.14.-). Catalysed by cytochrome P450 family 2 subfamily E1: 110583667, 110587118.
  Bromobenzene-2,3-oxide => 2,3-Dihydro-2-S-glutathionyl-3-hydroxy bromobenzene. Bromobenzene-2,3-oxide + Glutathione <=> 2,3-Dihydro-2-S-glutathionyl-3-hydroxy bromobenzene (R07070, EC 2.5.1.18). Catalysed by glutathione S-transferase: MGST2, 110573775, 110578389, 110578390, 110578391, 110578394, 110580326, GSTM3, MGST1, 110582011, 110582041, GSTA4, MGST3, GSTO1, 110589699; prostaglandin-H2 D-isomerase / glutathione transferase: HPGDS; glutathione S-transferase kappa 1: GSTK1; glutathione S-transferase P: 110570615, 110571000, 110576049, 110576050, 110582361.
  Bromobenzene-2,3-oxide => Bromobenzene-2,3-dihydrodiol. Bromobenzene-2,3-oxide + H2O <=> Bromobenzene-2,3-dihydrodiol (R07072, EC 3.3.2.9). Catalysed by microsomal epoxide hydrolase: EPHX1, 123323815.
  Benzo[a]pyrene => Benzo[a]pyrene-4,5-oxide + Benzo[a]pyrene-9,10-oxide + Benzo[a]pyrene-7,8-oxide. Benzo[a]pyrene + NADPH + Oxygen + H+ <=> Benzo[a]pyrene-9,10-oxide + NADP+ + H2O (R07079, EC 1.14.14.1). Catalysed by cytochrome P450 family 1 subfamily A1: 110583893; cytochrome P450 family 1 subfamily B1: 110587203.
  Benzo[a]pyrene-7,8-oxide => Benzo[a]pyrene-7,8-dihydrodiol. Benzo[a]pyrene-7,8-oxide + H2O <=> Benzo[a]pyrene-7,8-dihydrodiol (R07082, EC 3.3.2.9). Catalysed by microsomal epoxide hydrolase: EPHX1, 123323815.
  Benzo[a]pyrene-7,8-dihydrodiol => 7,8-Dihydro-7-hydroxy-8-S-glutathionyl-benzo[a]pyrene. Benzo[a]pyrene-7,8-dihydrodiol + Glutathione <=> 7,8-Dihydro-7-hydroxy-8-S-glutathionyl-benzo[a]pyrene + H2O (R07084, EC 2.5.1.18). Catalysed by glutathione S-transferase: MGST2, 110573775, 110578389, 110578390, 110578391, 110578394, 110580326, GSTM3, MGST1, 110582011, 110582041, GSTA4, MGST3, GSTO1, 110589699; prostaglandin-H2 D-isomerase / glutathione transferase: HPGDS; glutathione S-transferase kappa 1: GSTK1; glutathione S-transferase P: 110570615, 110571000, 110576049, 110576050, 110582361.
  Benzo[a]pyrene-7,8-dihydrodiol => Benzo[a]pyrene-7,8-dihydrodiol-9,10-oxide. Benzo[a]pyrene-7,8-dihydrodiol + NADPH + Oxygen + H+ <=> Benzo[a]pyrene-7,8-dihydrodiol-9,10-oxide + NADP+ + H2O (R07085, EC 1.14.14.1). Catalysed by cytochrome P450 family 1 subfamily A1: 110583893; cytochrome P450 family 1 subfamily B1: 110587203.
  9-Hydroxybenzo[a]pyrene => 9-Hydroxybenzo[a]pyrene-4,5-oxide. 9-Hydroxybenzo[a]pyrene + NADPH + Oxygen + H+ <=> 9-Hydroxybenzo[a]pyrene-4,5-oxide + NADP+ + H2O (R07087, EC 1.14.14.1). Catalysed by cytochrome P450 family 1 subfamily A1: 110583893; cytochrome P450 family 1 subfamily B1: 110587203.
  Benzo[a]pyrene-4,5-oxide => 4,5-Dihydro-4-hydroxy-5-S-glutathionyl-benzo[a]pyrene. Benzo[a]pyrene-4,5-oxide + Glutathione <=> 4,5-Dihydro-4-hydroxy-5-S-glutathionyl-benzo[a]pyrene (R07083, EC 2.5.1.18). Catalysed by glutathione S-transferase: MGST2, 110573775, 110578389, 110578390, 110578391, 110578394, 110580326, GSTM3, MGST1, 110582011, 110582041, GSTA4, MGST3, GSTO1, 110589699; prostaglandin-H2 D-isomerase / glutathione transferase: HPGDS; glutathione S-transferase kappa 1: GSTK1; glutathione S-transferase P: 110570615, 110571000, 110576049, 110576050, 110582361.
  Benzo[a]pyrene => Benzo[a]pyrene-4,5-oxide + Benzo[a]pyrene-9,10-oxide + Benzo[a]pyrene-7,8-oxide. Benzo[a]pyrene + NADPH + Oxygen + H+ <=> Benzo[a]pyrene-7,8-oxide + NADP+ + H2O (R07080, EC 1.14.14.1). Catalysed by cytochrome P450 family 1 subfamily A1: 110583893; cytochrome P450 family 1 subfamily B1: 110587203.
  Benzo[a]pyrene => Benzo[a]pyrene-4,5-oxide + Benzo[a]pyrene-9,10-oxide + Benzo[a]pyrene-7,8-oxide. Benzo[a]pyrene + NADPH + Oxygen + H+ <=> Benzo[a]pyrene-4,5-oxide + NADP+ + H2O (R07081, EC 1.14.14.1). Catalysed by cytochrome P450 family 1 subfamily A1: 110583893; cytochrome P450 family 1 subfamily B1: 110587203.
  1,1-Dichloroethylene => 2,2-Dichloroacetaldehyde. 1,1-Dichloroethylene + NADPH + Oxygen + H+ <=> 2,2-Dichloroacetaldehyde + NADP+ + H2O (R07088, EC 1.14.14.-). Catalysed by cytochrome P450 family 2 subfamily E1: 110583667, 110587118.
  2,2-Dichloroacetaldehyde => S-(2,2-Dichloro-1-hydroxy)ethyl glutathione. 2,2-Dichloroacetaldehyde + Glutathione <=> S-(2,2-Dichloro-1-hydroxy)ethyl glutathione (R07091, EC 2.5.1.18). Catalysed by glutathione S-transferase: MGST2, 110573775, 110578389, 110578390, 110578391, 110578394, 110580326, GSTM3, MGST1, 110582011, 110582041, GSTA4, MGST3, GSTO1, 110589699; prostaglandin-H2 D-isomerase / glutathione transferase: HPGDS; glutathione S-transferase kappa 1: GSTK1; glutathione S-transferase P: 110570615, 110571000, 110576049, 110576050, 110582361.
  1,1-Dichloroethylene => 1,1-Dichloroethylene epoxide. 1,1-Dichloroethylene + NADPH + Oxygen + H+ <=> 1,1-Dichloroethylene epoxide + NADP+ + H2O (R07089, EC 1.14.14.-). Catalysed by cytochrome P450 family 2 subfamily E1: 110583667, 110587118.
  1,1-Dichloroethylene epoxide => 2-(S-Glutathionyl)acetyl chloride. 1,1-Dichloroethylene epoxide + Glutathione <=> 2-(S-Glutathionyl)acetyl chloride + Hydrochloric acid (R07092, EC 2.5.1.18). Catalysed by glutathione S-transferase: MGST2, 110573775, 110578389, 110578390, 110578391, 110578394, 110580326, GSTM3, MGST1, 110582011, 110582041, GSTA4, MGST3, GSTO1, 110589699; prostaglandin-H2 D-isomerase / glutathione transferase: HPGDS; glutathione S-transferase kappa 1: GSTK1; glutathione S-transferase P: 110570615, 110571000, 110576049, 110576050, 110582361.
  2-(S-Glutathionyl)acetyl chloride => 2-(S-Glutathionyl)acetyl glutathione. 2-(S-Glutathionyl)acetyl chloride + Glutathione <=> 2-(S-Glutathionyl)acetyl glutathione + Hydrochloric acid (R07094, EC 2.5.1.18). Catalysed by glutathione S-transferase: MGST2, 110573775, 110578389, 110578390, 110578391, 110578394, 110580326, GSTM3, MGST1, 110582011, 110582041, GSTA4, MGST3, GSTO1, 110589699; prostaglandin-H2 D-isomerase / glutathione transferase: HPGDS; glutathione S-transferase kappa 1: GSTK1; glutathione S-transferase P: 110570615, 110571000, 110576049, 110576050, 110582361.
  1,1-Dichloroethylene => Chloroacetyl chloride. 1,1-Dichloroethylene + NADPH + Oxygen + H+ <=> Chloroacetyl chloride + NADP+ + H2O (R07090, EC 1.14.14.-). Catalysed by cytochrome P450 family 2 subfamily E1: 110583667, 110587118.
  Chloroacetyl chloride => S-(2-Chloroacetyl)glutathione. Chloroacetyl chloride + Glutathione <=> S-(2-Chloroacetyl)glutathione + Hydrochloric acid (R07093, EC 2.5.1.18). Catalysed by glutathione S-transferase: MGST2, 110573775, 110578389, 110578390, 110578391, 110578394, 110580326, GSTM3, MGST1, 110582011, 110582041, GSTA4, MGST3, GSTO1, 110589699; prostaglandin-H2 D-isomerase / glutathione transferase: HPGDS; glutathione S-transferase kappa 1: GSTK1; glutathione S-transferase P: 110570615, 110571000, 110576049, 110576050, 110582361.
  Trichloroethene => TCE epoxide. Trichloroethene + NADPH + Oxygen + H+ <=> TCE epoxide + NADP+ + H2O (R07098, EC 1.14.14.1, 1.14.14.-). Catalysed by cytochrome P450 family 1 subfamily A1: 110583893; cytochrome P450 family 1 subfamily A2: 110584050; cytochrome P450 family 2 subfamily E1: 110583667, 110587118.
  Trichloroethene <=> Chloral. Trichloroethene + NADPH + Oxygen + H+ <=> Chloral + NADP+ + H2O (R07099, EC 1.14.14.1, 1.14.14.-). Catalysed by cytochrome P450 family 1 subfamily A1: 110583893; cytochrome P450 family 1 subfamily A2: 110584050; cytochrome P450 family 2 subfamily E1: 110583667, 110587118.
  Chloral hydrate => Trichloroacetate. Chloral hydrate + NAD+ <=> Trichloroacetate + NADH + H+ (R07104, EC 1.2.1.5). Catalysed by aldehyde dehydrogenase (NAD(P)+): ALDH3B2 (110576053), ALDH3B1 (110576056), 110584442.
  Chloral hydrate => Trichloroethanol. Chloral hydrate + NADH + H+ <=> Trichloroethanol + NAD+ + H2O (R07105, EC 1.1.1.1). Catalysed by S-(hydroxymethyl)glutathione dehydrogenase / alcohol dehydrogenase: 110572115; alcohol dehydrogenase 1/7: 110572111; alcohol dehydrogenase 6: 110572141; alcohol dehydrogenase 4: ADH4 (110572113).
  Trichloroethanol <=> Trichloroethanol glucuronide. Trichloroethanol + UDP-glucuronate <=> Trichloroethanol glucuronide + UDP (R07106, EC 2.4.1.17). Catalysed by glucuronosyltransferase: 110570878, 110591360, 110591405, 110591531.
  Trichloroethanol => Trichloroacetate. Trichloroethanol + 2 NADPH + 2 Oxygen + 2 H+ <=> Trichloroacetate + 2 NADP+ + 3 H2O (R07107, EC 1.14.14.-). Catalysed by cytochrome P450 family 2 subfamily E1: 110583667, 110587118.
  Trichloroethene => S-(1,2-Dichlorovinyl)glutathione. Trichloroethene + Glutathione <=> S-(1,2-Dichlorovinyl)glutathione + Hydrochloric acid (R07100, EC 2.5.1.18). Catalysed by glutathione S-transferase: MGST2, 110573775, 110578389, 110578390, 110578391, 110578394, 110580326, GSTM3, MGST1, 110582011, 110582041, GSTA4, MGST3, GSTO1, 110589699; prostaglandin-H2 D-isomerase / glutathione transferase: HPGDS; glutathione S-transferase kappa 1: GSTK1; glutathione S-transferase P: 110570615, 110571000, 110576049, 110576050, 110582361.
  1,2-Dibromoethane => 2-Bromoacetaldehyde. 1,2-Dibromoethane + NADPH + Oxygen + H+ <=> 2-Bromoacetaldehyde + NADP+ + H2O + Hydrobromic acid (R07112, EC 1.14.14.-). Catalysed by cytochrome P450 family 2 subfamily E1: 110583667, 110587118.
  2-Bromoacetaldehyde => S-(Formylmethyl)glutathione. 2-Bromoacetaldehyde + Glutathione <=> S-(Formylmethyl)glutathione + Hydrobromic acid (R07116, EC 2.5.1.18). Catalysed by glutathione S-transferase: MGST2, 110573775, 110578389, 110578390, 110578391, 110578394, 110580326, GSTM3, MGST1, 110582011, 110582041, GSTA4, MGST3, GSTO1, 110589699; prostaglandin-H2 D-isomerase / glutathione transferase: HPGDS; glutathione S-transferase kappa 1: GSTK1; glutathione S-transferase P: 110570615, 110571000, 110576049, 110576050, 110582361.
  1,2-Dibromoethane => Glutathione episulfonium ion. 1,2-Dibromoethane + Glutathione + H+ <=> Glutathione episulfonium ion + 2 Hydrobromic acid (R07113, EC 2.5.1.18). Catalysed by glutathione S-transferase: MGST2, 110573775, 110578389, 110578390, 110578391, 110578394, 110580326, GSTM3, MGST1, 110582011, 110582041, GSTA4, MGST3, GSTO1, 110589699; prostaglandin-H2 D-isomerase / glutathione transferase: HPGDS; glutathione S-transferase kappa 1: GSTK1; glutathione S-transferase P: 110570615, 110571000, 110576049, 110576050, 110582361.
  Aflatoxin B1 => Aflatoxin M1. Aflatoxin B1 + Oxygen + NADPH + H+ <=> Aflatoxin M1 + H2O + NADP+ (R09405, EC 1.14.14.1). Catalysed by cytochrome P450 family 1 subfamily A2: 110584050.
  Aflatoxin B1 => Aflatoxin B1-endo-8,9-epoxide. Aflatoxin B1 + Oxygen + NADPH + H+ <=> Aflatoxin B1-endo-8,9-epoxide + H2O + NADP+ (R09407, EC 1.14.14.1). Catalysed by cytochrome P450 family 1 subfamily A2: 110584050.
  Aflatoxin B1 => Aflatoxin B1-exo-8,9-epoxide. Aflatoxin B1 + Oxygen + NADPH + H+ <=> Aflatoxin B1-exo-8,9-epoxide + H2O + NADP+ (R09408, EC 1.14.14.1). Catalysed by cytochrome P450 family 1 subfamily A2: 110584050.
  Aflatoxin B1-exo-8,9-epoxide => Aflatoxin B1exo-8,9-epoxide-GSH. Aflatoxin B1-exo-8,9-epoxide + Glutathione <=> Aflatoxin B1exo-8,9-epoxide-GSH (R09409, EC 2.5.1.18). Catalysed by glutathione S-transferase: MGST2, 110573775, 110578389, 110578390, 110578391, 110578394, 110580326, GSTM3, MGST1, 110582011, 110582041, GSTA4, MGST3, GSTO1, 110589699; prostaglandin-H2 D-isomerase / glutathione transferase: HPGDS; glutathione S-transferase kappa 1: GSTK1; glutathione S-transferase P: 110570615, 110571000, 110576049, 110576050, 110582361.
  Aflatoxin B1-exo-8,9-epoxide => Aflatoxin B1 diol. Aflatoxin B1-exo-8,9-epoxide + H2O <=> Aflatoxin B1 diol (R09410, EC 3.3.2.9). Catalysed by microsomal epoxide hydrolase: EPHX1, 123323815.
  Aflatoxin B1 dialdehyde <=> 1,2,3,4-Tetrahydro-alpha,7-dihydroxy-beta-(hydroxymethyl)-9-methoxy-3,4-dioxocyclopenta[c][1]benzopyran-6-propanal (R09412). Catalysed by aflatoxin B1 aldehyde reductase: 110575156.
  1,2,3,4-Tetrahydro-alpha,7-dihydroxy-beta-(hydroxymethyl)-9-methoxy-3,4-dioxocyclopenta[c][1]benzopyran-6-propanal <=> 6-[2,3-Dihydroxy-1-(hydroxymethyl)propyl]-1,2-dihydro-7-hydroxy-9-methoxy-cyclopenta[c][1]benzopyran-3,4-dione (R09414). Catalysed by aflatoxin B1 aldehyde reductase: 110575156.
  Aflatoxin B1 dialdehyde <=> alpha-(1,2-Dihydroxyethyl)-1,2,3,4-tetrahydro-7-hydroxy-9-methoxy-3,4-dioxocyclopenta[c][1]benzopyran-6-acetaldehyde (R09413). Catalysed by aflatoxin B1 aldehyde reductase: 110575156.
  alpha-(1,2-Dihydroxyethyl)-1,2,3,4-tetrahydro-7-hydroxy-9-methoxy-3,4-dioxocyclopenta[c][1]benzopyran-6-acetaldehyde <=> 6-[2,3-Dihydroxy-1-(hydroxymethyl)propyl]-1,2-dihydro-7-hydroxy-9-methoxy-cyclopenta[c][1]benzopyran-3,4-dione (R09415). Catalysed by aflatoxin B1 aldehyde reductase: 110575156.
  7,12-Dimethylbenz[a]anthracene => 1a,11b-Dihydro-4,9-dimethylbenz[a]anthra[3,4-b]oxirene. 7,12-Dimethylbenz[a]anthracene + Oxygen + NADPH + H+ <=> 1a,11b-Dihydro-4,9-dimethylbenz[a]anthra[3,4-b]oxirene + H2O + NADP+ (R09416, EC 1.14.14.1). Catalysed by cytochrome P450 family 1 subfamily B1: 110587203.
  1a,11b-Dihydro-4,9-dimethylbenz[a]anthra[3,4-b]oxirene => trans-3,4-Dihydro-3,4-dihydroxy-7,12-dimethylbenz[a]anthracene. 1a,11b-Dihydro-4,9-dimethylbenz[a]anthra[3,4-b]oxirene + H2O <=> trans-3,4-Dihydro-3,4-dihydroxy-7,12-dimethylbenz[a]anthracene (R09417, EC 3.3.2.9). Catalysed by microsomal epoxide hydrolase: EPHX1, 123323815.
  trans-3,4-Dihydro-3,4-dihydroxy-7,12-dimethylbenz[a]anthracene => (1aalpha,2beta,3alpha,11calpha)-1a,2,3,11c-Tetrahydro-6,11-dimethylbenzo[6,7]phenanthro[3,4-b]oxirene-2,3-diol. trans-3,4-Dihydro-3,4-dihydroxy-7,12-dimethylbenz[a]anthracene + Oxygen + NADPH + H+ <=> (1aalpha,2beta,3alpha,11calpha)-1a,2,3,11c-Tetrahydro-6,11-dimethylbenzo[6,7]phenanthro[3,4-b]oxirene-2,3-diol + H2O + NADP+ (R09418, EC 1.14.14.1). Catalysed by cytochrome P450 family 1 subfamily A1: 110583893; cytochrome P450 family 1 subfamily B1: 110587203.
  4-(N-Nitrosomethylamino)-1-(3-pyridyl)-1-butanone => 4-(Methylnitrosamino)-1-(3-pyridyl)-1-butanol. 4-(N-Nitrosomethylamino)-1-(3-pyridyl)-1-butanone + NADPH + H+ <=> 4-(Methylnitrosamino)-1-(3-pyridyl)-1-butanol + NADP+ (R09420, EC 1.1.1.146, 1.1.1.184). Catalysed by carbonyl reductase 1: 110570003, 110570075; carbonyl reductase 2: 110572461; carbonyl reductase 3: CBR3 (110570001); corticosteroid 11-beta-dehydrogenase isozyme 1: HSD11B1 (110573905), HSD11B1L (110593727).
  Links 4-(Methylnitrosamino)-1-(3-pyridyl)-1-butanol and 4-(Methylnitrosamino)-1-(3-pyridyl)-1-butanol glucuronide. 4-(Methylnitrosamino)-1-(3-pyridyl)-1-butanol + UDP-glucuronate <=> 4-(Methylnitrosamino)-1-(3-pyridyl)-1-butanol glucuronide + UDP (R09426, EC 2.4.1.17). Catalysed by glucuronosyltransferase: 110570878, 110591360, 110591405, 110591531.
  Links 4-(Methylnitrosamino)-1-(3-pyridyl)-1-butanol and NNAL-N-glucuronide. 4-(Methylnitrosamino)-1-(3-pyridyl)-1-butanol + UDP-glucuronate <=> NNAL-N-glucuronide + UDP (R09427, EC 2.4.1.17). Catalysed by glucuronosyltransferase: 110570878, 110591360, 110591405, 110591531.
  4-(N-Nitrosomethylamino)-1-(3-pyridyl)-1-butanone => 4-[(Hydroxymethyl)nitrosoamino]-1-(3-pyridinyl)-1-butanone. 4-(N-Nitrosomethylamino)-1-(3-pyridyl)-1-butanone + Oxygen + NADPH + H+ <=> 4-[(Hydroxymethyl)nitrosoamino]-1-(3-pyridinyl)-1-butanone + H2O + NADP+ (R09421, EC 1.14.14.-). Catalysed by cytochrome P450 family 2 subfamily E1: 110583667, 110587118.
  4-(N-Nitrosomethylamino)-1-(3-pyridyl)-1-butanone => 4-Hydroxy-4-(methylnitrosoamino)-1-(3-pyridinyl)-1-butanone. 4-(N-Nitrosomethylamino)-1-(3-pyridyl)-1-butanone + Oxygen + NADPH + H+ <=> 4-Hydroxy-4-(methylnitrosoamino)-1-(3-pyridinyl)-1-butanone + H2O + NADP+ (R09423, EC 1.14.14.1). Catalysed by cytochrome P450 family 1 subfamily A1: 110583893.
  7,12-Dimethylbenz[a]anthracene => 7,12-Dimethylbenz[a]anthracene 5,6-oxide. 7,12-Dimethylbenz[a]anthracene + Oxygen + NADPH + H+ <=> 7,12-Dimethylbenz[a]anthracene 5,6-oxide + H2O + NADP+ (R09442, EC 1.14.14.1). Catalysed by cytochrome P450 family 1 subfamily A1: 110583893; cytochrome P450 family 1 subfamily B1: 110587203.
  7,12-Dimethylbenz[a]anthracene 5,6-oxide => trans-5,6-Dihydro-5,6-dihydroxy-7,12-dimethylbenz[a]anthracene. 7,12-Dimethylbenz[a]anthracene 5,6-oxide + H2O <=> trans-5,6-Dihydro-5,6-dihydroxy-7,12-dimethylbenz[a]anthracene (R09443, EC 3.3.2.9). Catalysed by microsomal epoxide hydrolase: EPHX1, 123323815.

The pathway described above: Metabolism of xenobiotics by cytochrome P450 - Neomonachus schauinslandi (Hawaiian monk seal)
KEGG pathway nsu00980
Class: Metabolism > Xenobiotics biodegradation and metabolism
